geraniol and geranial biosynthesis

Organism: Carica papaya
Source: PapayaCyc enzyme list, placed on PMN pathways by enzyme name (computationally predicted pathway/genome database)

Reaction steps:
1. geranyl diphosphate + H2O => geraniol + diphosphate (EC 4.2.3.-; RXN-8618)
   no enzyme is linked to this step in the database
2. NADP+ + geraniol => H+ + NADPH + geranial (EC 1.1.1.183; GERANIOL-DEHYDROGENASE-RXN)
   enzyme: geraniol dehydrogenase, encoded by EVM.TU.SUPERCONTIG_37.115
3. geranial <=> neral (RXN-9193; spontaneous)

Genes (1): EVM.TU.SUPERCONTIG_37.115

Identifier: PWY-5829
Synonyms: citral biosynthesis
Pathway class: Monoterpenoid Biosynthesis
Linked pathways: geraniol -> geranyl acetate biosynthesis; geranyl diphosphate -> geranyl diphosphate biosynthesis
Expected taxonomic range: Viridiplantae
Expected taxonomic range: Viridiplantae
References: PMID 17683737, 15184006, 15680986, 20438135, 12481088, 17187833, 17230350, 14657409, 15680985, 16150417, 17592476

Summary (from the reference record of this pathway):
Natural essential oils contain monoterpenes as one of their major constituents. The oil accumulates in glands found in leaves, petals and trichomes, and geraniol is an acyclic monoterpene alcohol that is found in the essential oils of Cymbopogon citratus lemon grass [PMID 17230350], Zingiber officinale ginger [PMID 11743782] and Ocimum basilicum basil [PMID 14657409]. It is also emitted from flowers of many plant species with an intense rose scent. In the camphor tree Cinnamomum tenuipile the leaves accumulate almost 86-98% geraniol in their essential oil [PMID 15680985]. geraniol decreases the acitivity of a key polyamine biosynthesis enzyme, ornithine decarboxylase which is enhanced during cancer growth. The antiproliferative properties of geraniol are based on its inhibitory effect on polyamine metabolism. The oxidation products of geraniol, geranial and neral are often found together,this mixture is also called citral which imparts the characteristic 'lemon' flavor to the oils. Citral is a valuable flavor and scent regent used extensively in food and perfume industry [PMID 16150417], geraniol is also the key precursor of nerol, citronellol and their esters. Many plant enzymes that participate in the biosynthetic pathways of oil compounds have been characterized. geraniol is synthesized from geranyl diphosphate and geraniol synthase (GES) enzyme catalyzing this conversion has been isolated from many species. The flavor and aroma of Solanum lycopersicum has been modified by metabolic engineering of the basil GES gene under the control of the tomato ripening specific polygalactouronase promoter and successfully increased the monoterpene content [PMID 17592476].
